EIF5A hypusination in Acidianus hospitalis W1

Class: Protein modification. Proteins placed by automatic annotation (unreviewed entries).

Member: deoxyhypusine synthase (EC 2.5.1.46). Genes: dys (Ahos_1418, F4B4S1)
  [eIF5A protein]-L-lysine + spermidine = [eIF5A protein]-deoxyhypusine + propane-1,3-diamine [RHEA:33299]
